# Protein export - Pseudomonas tensinigenes
KEGG pathway ptz03060
Organism: Pseudomonas tensinigenes (Prokaryotes > Bacteria > other Gammaproteobacteria > Pseudomonas)
Genes are placed on KEGG's reference pathway by orthology. The organism may not use every step.
Class: Genetic Information Processing > Folding, sorting and degradation

The protein export is the active transport of proteins from the cytoplasm to the exterior of the cell, or to the periplasmic compartment in Gram-negative bacteria. The sec dependent pathway is the general protein export system that transports newly synthesized proteins into or across the cell membrane. The translocation channel is formed from a conserved trimeric membrane protein complex, called the Sec61/SecY complex. The twin-arginine translocation (Tat) pathway is another protein transport system that transports folded proteins in bacteria, archaea, and chloroplasts. Many Tat systems comprise three functionally different membrane proteins, TatA, TatB, and TatC, but TatA and TatE seem to have overlapping functions, with TatA having by far the more important role.

Genes:
secY (HU718_027290): preprotein translocase subunit SecY [K03076]
secE (HU718_027455): preprotein translocase subunit SecE [K03073]
secG (HU718_004980): preprotein translocase subunit SecG [K03075]
secD (HU718_025000): protein translocase subunit SecD [K03072]
secF (HU718_024995): protein translocase subunit SecF [K03074]
yajC (HU718_025005): preprotein translocase subunit YajC [K03210]
yidC (HU718_001025): membrane protein insertase YidC [K03217]
secA (HU718_023950): preprotein translocase subunit SecA [K03070; EC 7.4.2.8]
secB (HU718_002720): protein-export chaperone SecB [K03071]
ffh (HU718_006210): signal recognition particle protein [K03106; EC 3.6.5.4]
ffs (HU718_010300): signal recognition particle sRNA small type [K01983]
ftsY (HU718_028715): signal recognition particle-docking protein FtsY [K03110]
HU718_002935: twin-arginine translocase TatA/TatE family subunit [K03116]
tatB (HU718_002930): Sec-independent protein translocase protein TatB [K03117]
tatC (HU718_002925): twin-arginine translocase subunit TatC [K03118]
lepB (HU718_006085): signal peptidase I [K03100; EC 3.4.21.89]
lspA (HU718_026210): signal peptidase II [K03101; EC 3.4.23.36]
